L-kynurenine degradation in Hypsibius exemplaris

Class: Amino-acid degradation. Proteins placed by automatic annotation (unreviewed entries).

Sub-pathway: L-alanine and anthranilate from L-kynurenine
Step 1 of 1: kynureninase (EC 3.7.1.3). Genes: KYNU (BV898_00856, A0A1W0XCD0)
  3-hydroxy-L-kynurenine + H2O = 3-hydroxyanthranilate + L-alanine + H(+) [RHEA:25143]
  L-kynurenine + H2O = anthranilate + L-alanine + H(+) [RHEA:16813]

Sub-pathway: kynurenate from L-kynurenine
Step 1 of 2: cysteine-S-conjugate beta-lyase (EC 4.4.1.13). Genes: BV898_10080 (A0A1W0WKX6)
  an S-substituted L-cysteine + H2O = a thiol + pyruvate + NH4(+) [RHEA:18121]
